One subsystem of EMBL GEMs Poseidonocella sedimentorum KMM 9023 NRIC 0796 JCM 17311 KCTC 23692, a genome-scale metabolic model of Poseidonocella sedimentorum KMM 9023 NRIC 0796 JCM 17311 KCTC 23692: 3 reactions and 1 gene.
The model file names no subsystems; reactions are grouped by the subsystem or pathway that their identifiers have in BiGG, VMH, KEGG or MetaCyc, so a group may be only a fragment of its pathway.

reaction | equation | compartment | EC | gene rule | PMID
4 carboxy 2 hydroxymuconate 6 semialdehyde dehydrogenase | H2O + Nicotinamide adenine dinucleotide + 2-Hydroxy-5-carboxymethylmuconate-Semialdehyde → 2 H+ + Nicotinamide adenine dinucleotide - reduced + 5-Carboxymethyl-2-hydroxymuconate | cytosol | 1.2.1.60 | - | -
5 carboxymethyl 2 hydroxymuconate delta isomerase | 5-Carboxymethyl-2-hydroxymuconate → 5-Carboxy-2-oxohept-3-enedioate | cytosol | 5.3.3.10 | - | -
2-hydroxyhepta-2,4-diene-1,7-dioate isomerase | 2-Hydroxyhepta-2-4-dienedioate ⇌ 2-Oxohept-3-ene-1,7-dioate | cytosol | - | WP_092080625.1 | -

Subsystem: Tyrosine metabolism